MapMan bin: Coenzyme metabolism > iron-sulfur cluster assembly machinery > mitochondrial ISC system > transfer phase > assembly factor (COG0354m/IBA57.1)
Species: Manihot esculenta
Database: MapMan bin assignment (MapMan store resource 540)
Identifier: 7.11.2.2.4
Parent bin: Coenzyme metabolism > iron-sulfur cluster assembly machinery > mitochondrial ISC system > transfer phase

Genes assigned to this bin (1):
- LOC110628558 (putative transferase At4g12130, mitochondrial)
